A KEGG organism pathway
Organism: Mandrillus leucophaeus (drill) (Eukaryotes > Animals > Mammals > Primates)
The steps and any description are KEGG's general ones. This genome's genes are matched to them by orthology.

Interactions and regulation (reference wiring, genes placed by orthology):
TNF activates TNFRSF1A.
TNFRSF1A activates NSMAF and TRADD.
TRADD activates TRAF2.
TRAF2 indirectly activates SPHK2/SPHK1.
NSMAF activates SMPD2.
Peroxynitrite indirectly activates 105531251 [SMPD1].
Adenosine activates ADORA1/BDKRB2/OPRD1.
ADORA1/BDKRB2/OPRD1 activates GNAI2/GNAI1/GNAI3.
GNAI2/GNAI1/GNAI3 activates PLCB2 group (PLCB2, PLCB1, PLCB4, PLCB3).
PLCB2 group indirectly activates PRKCE.
PRKCE activates SPHK2/SPHK1.
FCER1A/MS4A2/FCER1G binds FYN.
FYN activates GAB2.
GAB2 activates PIK3CA group (PIK3CA, PIK3CB, PIK3CD, PIK3R2, PIK3R1, PIK3R3).
PIK3CA group activates Phosphatidylinositol-3,4,5-trisphosphate.
Phosphatidylinositol-3,4,5-trisphosphate activates PLD2/PLD1.
PLD2/PLD1 activates SPHK2/SPHK1.
N-Acylsphingosine activates CTSD, MAP3K5, PRKCZ and PPP2CA group (PPP2CA, PPP2CB, PPP2R1A, PPP2R1B, PPP2R2D, PPP2R2B, PPP2R2A, PPP2R2C, PPP2R3A, PPP2R3C, PPP2R5C, PPP2R5A, PPP2R5B, PPP2R5D, PPP2R5E, 105551588 [PPP2R5]).
MAP3K5 activates MAPK8/MAPK10/MAPK9 and MAPK11 group (MAPK11, MAPK12, MAPK14, MAPK13).
MAPK11 group indirectly activates BAX.
MAPK11 group inhibits AKT3/AKT1/AKT2.
AKT3/AKT1/AKT2 activates BCL2.
BCL2 binds TP53.
MAPK8/MAPK10/MAPK9 indirectly activates BAX.
CTSD indirectly activates BID.
BID activates BAX.
PRKCZ inhibits AKT3/AKT1/AKT2.
PPP2CA group inhibits AKT3/AKT1/AKT2 and BCL2 by dephosphorylation.
KNG1 activates ADORA1/BDKRB2/OPRD1.
MAPK3/MAPK1 activates SPHK2/SPHK1.
Sphingosine 1-phosphate activates S1PR1, S1PR2, S1PR3, S1PR4 and S1PR5.
S1PR2 activates GNAI2/GNAI1/GNAI3, GNAQ and GNA12/GNA13.
GNAI2/GNAI1/GNAI3 activates HRAS/KRAS/NRAS and PIK3CA group.
HRAS/KRAS/NRAS activates RAF1.
RAF1 activates MAP2K1/MAP2K2 by phosphorylation.
MAP2K1/MAP2K2 activates MAPK3/MAPK1 by phosphorylation.
PIK3CA group activates RAC1 group (RAC1, RAC2, RAC3, 105546567 [RAC1]).
Phosphatidylinositol-3,4,5-trisphosphate activates PDPK1.
PDPK1 activates AKT3/AKT1/AKT2.
AKT3/AKT1/AKT2 activates NOS3 by phosphorylation.
NOS3 activates Nitric oxide.
PLCB2 group activates D-myo-Inositol 1,4,5-trisphosphate and Diacylglycerol.
Diacylglycerol activates PRKCA/PRKCB/PRKCG.
GNAQ activates PLCB2 group.
GNA12/GNA13 activates RHOA.
RHOA activates ROCK1/ROCK2.
ROCK1/ROCK2 activates PTEN and NFKB1/RELA.
S1PR1 activates GNAI2/GNAI1/GNAI3.
S1PR5 activates GNAI2/GNAI1/GNAI3 and GNA12/GNA13.
S1PR3 activates GNAI2/GNAI1/GNAI3, GNAQ and GNA12/GNA13.
S1PR4 activates GNAI2/GNAI1/GNAI3 and GNA12/GNA13.

Genes:
SPTLC2 (105545359): serine palmitoyltransferase 2 [K00654; EC 2.3.1.50]
SPTLC3 (105552996): serine palmitoyltransferase 3 [K00654; EC 2.3.1.50]
SPTLC1 (105547547): serine palmitoyltransferase 1 isoform X1 [K00654; EC 2.3.1.50]
CERS1 (105547166): ceramide synthase 1 [K04710; EC 2.3.1.299]
CERS2 (105534749): ceramide synthase 2 [K24621; EC 2.3.1.297]
CERS3 (105528481): ceramide synthase 3 [K24622; EC 2.3.1.297, 2.3.1.298]
CERS6 (105545301): ceramide synthase 6 [K23727; EC 2.3.1.291]
CERS5 (105528019): ceramide synthase 5 isoform X1 [K23727; EC 2.3.1.291]
DEGS1 (105554481): sphingolipid delta(4)-desaturase DES1 [K04712; EC 1.14.19.17, 1.14.18.5]
DEGS2 (105547987): sphingolipid delta(4)-desaturase/C4-hydroxylase DES2 [K04712; EC 1.14.19.17, 1.14.18.5]
105531251: sphingomyelin phosphodiesterase isoform X1 [K12350; EC 3.1.4.12]
SGMS2 (105546572): phosphatidylcholine:ceramide cholinephosphotransferase 2 [K04714; EC 2.7.8.27, 2.7.8.48, 3.1.4.62]
SGMS1 (105546952): phosphatidylcholine:ceramide cholinephosphotransferase 1 [K04714; EC 2.7.8.27, 2.7.8.48, 3.1.4.62]
TNF (105554159): tumor necrosis factor [K03156]
TNFRSF1A (105541778): tumor necrosis factor receptor superfamily member 1A [K03158]
NSMAF (105541253): LOW QUALITY PROTEIN: protein FAN [K18953]
SMPD2 (105536580): sphingomyelin phosphodiesterase 2 [K12351; EC 3.1.4.12]
ASAH1 (105539387): acid ceramidase [K12348; EC 3.5.1.23]
ASAH2 (105546949): neutral ceramidase isoform X1 [K12349; EC 3.5.1.23]
ACER2 (105548580): alkaline ceramidase 2 [K01441; EC 3.5.1.23]
ACER1 (105530065): alkaline ceramidase 1 [K01441; EC 3.5.1.23]
TRADD (105551442): tumor necrosis factor receptor type 1-associated DEATH domain protein [K03171]
TRAF2 (105543266): TNF receptor-associated factor 2 [K03173; EC 2.3.2.27]
CTSD (105545336): cathepsin D [K01379; EC 3.4.23.5]
BID (105542917): BH3-interacting domain death agonist isoform X1 [K04726]
BAX (105539167): apoptosis regulator BAX isoform X1 [K02159]
MAP3K5 (105538551): mitogen-activated protein kinase kinase kinase 5 [K04426; EC 2.7.11.25]
MAPK8 (105547365): mitogen-activated protein kinase 8 [K04440; EC 2.7.11.24]
MAPK10 (105554734): mitogen-activated protein kinase 10 isoform X1 [K04440; EC 2.7.11.24]
MAPK9 (105537274): mitogen-activated protein kinase 9 isoform X1 [K04440; EC 2.7.11.24]
MAPK11 (105543603): mitogen-activated protein kinase 11 [K04441; EC 2.7.11.24]
MAPK12 (105543619): mitogen-activated protein kinase 12 [K04441; EC 2.7.11.24]
MAPK14 (105544221): mitogen-activated protein kinase 14 isoform X1 [K04441; EC 2.7.11.24]
MAPK13 (105544400): mitogen-activated protein kinase 13 [K04441; EC 2.7.11.24]
PRKCZ (105544659): protein kinase C zeta type isoform X1 [K18952; EC 2.7.11.13]
AKT3 (105540494): RAC-gamma serine/threonine-protein kinase isoform X1 [K04456; EC 2.7.11.1]
AKT1 (105541755): RAC-alpha serine/threonine-protein kinase [K04456; EC 2.7.11.1]
AKT2 (105542359): RAC-beta serine/threonine-protein kinase [K04456; EC 2.7.11.1]
BCL2 (105535165): apoptosis regulator Bcl-2 isoform X1 [K02161]
PPP2CA (105531324): serine/threonine-protein phosphatase 2A catalytic subunit alpha isoform [K04382; EC 3.1.3.16]
PPP2CB (105537996): serine/threonine-protein phosphatase 2A catalytic subunit beta isoform [K04382; EC 3.1.3.16]
PPP2R1A (105528891): serine/threonine-protein phosphatase 2A 65 kDa regulatory subunit A alpha isoform [K03456]
PPP2R1B (105537397): serine/threonine-protein phosphatase 2A 65 kDa regulatory subunit A beta isoform isoform X1 [K03456]
PPP2R2D (105540292): serine/threonine-protein phosphatase 2A 55 kDa regulatory subunit B delta isoform isoform X1 [K04354]
PPP2R2B (105554910): serine/threonine-protein phosphatase 2A 55 kDa regulatory subunit B beta isoform isoform X1 [K04354]
PPP2R2A (105542334): serine/threonine-protein phosphatase 2A 55 kDa regulatory subunit B alpha isoform isoform X1 [K04354]
PPP2R2C (105555283): protein phosphatase 2, regulatory subunit B, gamma isoform X1 [K04354]
PPP2R3A (105553868): serine/threonine-protein phosphatase 2A regulatory subunit B'' subunit alpha isoform X1 [K11583]
PPP2R3C (105550174): serine/threonine-protein phosphatase 2A regulatory subunit B'' subunit gamma [K11583]
105551588: serine/threonine-protein phosphatase 2A 56 kDa regulatory subunit gamma isoform-like isoform X1 [K11584]
PPP2R5C (105547866): serine/threonine-protein phosphatase 2A 56 kDa regulatory subunit gamma isoform isoform X1 [K11584]
PPP2R5A (105536391): serine/threonine-protein phosphatase 2A 56 kDa regulatory subunit alpha isoform [K11584]
PPP2R5B (105549120): serine/threonine-protein phosphatase 2A 56 kDa regulatory subunit beta isoform [K11584]
PPP2R5D (105544321): serine/threonine-protein phosphatase 2A 56 kDa regulatory subunit delta isoform isoform X1 [K11584]
PPP2R5E (105538435): serine/threonine-protein phosphatase 2A 56 kDa regulatory subunit epsilon isoform isoform X1 [K11584]
TP53 (105549866): cellular tumor antigen p53 isoform X1 [K04451]
FCER1A (105538791): high affinity immunoglobulin epsilon receptor subunit alpha isoform X1 [K08089]
MS4A2 (105535313): high affinity immunoglobulin epsilon receptor subunit beta isoform X1 [K08090]
FCER1G (105536720): high affinity immunoglobulin epsilon receptor subunit gamma isoform X1 [K07983]
FYN (105532442): tyrosine-protein kinase Fyn isoform X1 [K05703; EC 2.7.10.2]
GAB2 (105546498): GRB2-associated-binding protein 2 [K08091]
PIK3CA (105539923): phosphatidylinositol 4,5-bisphosphate 3-kinase catalytic subunit alpha isoform [K00922; EC 2.7.1.153]
PIK3CB (105552763): phosphatidylinositol 4,5-bisphosphate 3-kinase catalytic subunit beta isoform [K00922; EC 2.7.1.153]
PIK3CD (105549588): phosphatidylinositol 4,5-bisphosphate 3-kinase catalytic subunit delta isoform [K00922; EC 2.7.1.153]
PIK3R2 (105547376): phosphatidylinositol 3-kinase regulatory subunit beta [K02649]
PIK3R1 (105543389): phosphatidylinositol 3-kinase regulatory subunit alpha isoform X1 [K02649]
PIK3R3 (105531763): phosphatidylinositol 3-kinase regulatory subunit gamma isoform X1 [K02649]
PLD2 (105539968): phospholipase D2 isoform X1 [K01115; EC 3.1.4.4]
PLD1 (105552590): phospholipase D1 [K01115; EC 3.1.4.4]
SPHK2 (105539178): sphingosine kinase 2 isoform X1 [K04718; EC 2.7.1.91]
SPHK1 (105542321): sphingosine kinase 1 [K04718; EC 2.7.1.91]
KNG1 (105527869): kininogen-1 isoform X1 [K03898]
ADORA1 (105547086): adenosine receptor A1 isoform X1 [K04265]
BDKRB2 (105547899): B2 bradykinin receptor isoform X1 [K03916]
OPRD1 (105540977): delta-type opioid receptor [K04213]
GNAI2 (105548989): guanine nucleotide-binding protein G(i) subunit alpha-2 isoform X1 [K04630]
GNAI1 (105543912): guanine nucleotide-binding protein G(i) subunit alpha-1 [K04630]
GNAI3 (105530947): guanine nucleotide-binding protein G(k) subunit alpha [K04630]
PLCB2 (105546224): 1-phosphatidylinositol 4,5-bisphosphate phosphodiesterase beta-2 [K05858; EC 3.1.4.11]
PLCB1 (105552818): 1-phosphatidylinositol 4,5-bisphosphate phosphodiesterase beta-1 [K05858; EC 3.1.4.11]
PLCB4 (105553023): 1-phosphatidylinositol 4,5-bisphosphate phosphodiesterase beta-4 [K05858; EC 3.1.4.11]
PLCB3 (105549095): 1-phosphatidylinositol 4,5-bisphosphate phosphodiesterase beta-3 isoform X1 [K05858; EC 3.1.4.11]
PRKCE (105528827): protein kinase C epsilon type [K18050; EC 2.7.11.13]
MAPK3 (105541405): mitogen-activated protein kinase 3 isoform X1 [K04371; EC 2.7.11.24]
MAPK1 (105544764): mitogen-activated protein kinase 1 [K04371; EC 2.7.11.24]
SGPP1 (105538458): sphingosine-1-phosphate phosphatase 1 [K04716; EC 3.1.3.114]
SGPP2 (105550934): sphingosine-1-phosphate phosphatase 2 [K04717; EC 3.1.3.114]
ABCC1 (105547532): multidrug resistance-associated protein 1 [K05665; EC 7.6.2.3]
SGPL1 (105547459): sphingosine-1-phosphate lyase 1 [K01634; EC 4.1.2.27]
S1PR1 (105548509): sphingosine 1-phosphate receptor 1 isoform X1 [K04288]
S1PR2 (105549725): sphingosine 1-phosphate receptor 2 [K04292]
HRAS (105549333): GTPase HRas isoform X1 [K02833]
KRAS (105550009): GTPase KRas [K07827]
NRAS (105554356): GTPase NRas isoform X1 [K07828]
RAF1 (105542175): RAF proto-oncogene serine/threonine-protein kinase isoform X1 [K04366; EC 2.7.11.1]
MAP2K1 (105530797): dual specificity mitogen-activated protein kinase kinase 1 [K04368; EC 2.7.12.2]
MAP2K2 (105530027): dual specificity mitogen-activated protein kinase kinase 2 [K04369; EC 2.7.12.2]
PDPK1 (105541556): LOW QUALITY PROTEIN: 3-phosphoinositide-dependent protein kinase 1 [K06276; EC 2.7.11.1]
NOS3 (105542707): nitric oxide synthase, endothelial isoform X1 [K13242; EC 1.14.13.39]
RAC1 (105551438): ras-related C3 botulinum toxin substrate 1 [K04392]
105546567: ras-related protein Rac1-like [K04392]
RAC2 (105538902): ras-related C3 botulinum toxin substrate 2 isoform X1 [K07860]
RAC3 (105531520): ras-related C3 botulinum toxin substrate 3 [K07861]
S1PR3 (105535943): sphingosine 1-phosphate receptor 3 [K04290]
GNAQ (105542500): guanine nucleotide-binding protein G(q) subunit alpha [K04634]
PRKCA (105548239): protein kinase C alpha type [K02677; EC 2.7.11.13]
PRKCB (105545146): protein kinase C beta type [K19662; EC 2.7.11.13]
PRKCG (105539692): protein kinase C gamma type [K19663; EC 2.7.11.13]
S1PR4 (105530010): sphingosine 1-phosphate receptor 4 isoform X1 [K04293]
S1PR5 (105549835): sphingosine 1-phosphate receptor 5 [K04295]
GNA12 (105537343): guanine nucleotide-binding protein subunit alpha-12 [K04346]
GNA13 (105532531): guanine nucleotide-binding protein subunit alpha-13 [K04639]
RHOA (105540348): transforming protein RhoA [K04513]
ROCK1 (105551188): rho-associated protein kinase 1 [K04514; EC 2.7.11.39]
ROCK2 (105528513): rho-associated protein kinase 2 [K17388; EC 2.7.11.39]
PTEN (105546962): phosphatidylinositol 3,4,5-trisphosphate 3-phosphatase and dual-specificity protein phosphatase PTEN [K01110; EC 3.1.3.16, 3.1.3.48, 3.1.3.67]
NFKB1 (105548314): nuclear factor NF-kappa-B p105 subunit isoform X1 [K02580]
RELA (105528449): transcription factor p65 isoform X1 [K04735]

Compounds on the reference map, across all species:
L-Serine; Palmitoyl-CoA; Diacylglycerol; N-Acylsphingosine; Adenosine; Sphingosine; Ethanolamine phosphate; Nitric oxide; Sphingomyelin; Sphinganine; D-myo-Inositol 1,4,5-trisphosphate; Phosphatidylinositol-3,4,5-trisphosphate; Sphingosine 1-phosphate; Dihydroceramide; Peroxynitrite

The pathway described above: Sphingolipid signaling pathway - Mandrillus leucophaeus (drill)
KEGG pathway mleu04071
Class: Environmental Information Processing > Signal transduction

Sphingomyelin (SM) and its metabolic products are now known to have second messenger functions in a variety of cellular signaling pathways. Particularly, the sphingolipid metabolites, ceramide (Cer) and sphingosine-1-phosphate (S1P), have emerged as a new class of potent bioactive molecules. Ceramide can be generated de novo or by hydrolysis of membrane sphingomyelin by sphingomyelinase (SMase). Ceramide is subsequently metabolized by ceramidase to generate sphingosine (Sph) which in turn produces S1P through phosphorylation by sphingosine kinases 1 and 2 (SphK1, 2). Both ceramide and S1P regulate cellular responses to stress, with generally opposing effects. S1P functions as a growth and survival factor, acting as a ligand for a family of G protein-coupled receptors, whereas ceramide activates intrinsic and extrinsic apoptotic pathways through receptor-independent mechanisms.

Related pathways:
Sphingolipid metabolism; MAPK signaling pathway; Lysosome; PI3K-Akt signaling pathway
